# Biosynthesis of various plant secondary metabolites - Caloramator sp. E03
KEGG pathway cale00999
Organism: Caloramator sp. E03 (Prokaryotes > Bacteria > Clostridia > Caloramator)
Projected from a reference pathway through KEGG orthologs, so not all of it need apply to this organism.
Class: Metabolism > Biosynthesis of other secondary metabolites

Reactions
L-Methionine => S-Adenosyl-L-methionine. Orthophosphate + Diphosphate + S-Adenosyl-L-methionine <=> ATP + L-Methionine + H2O (R00177, EC 2.5.1.6). Catalysed by S-adenosylmethionine synthetase: FDN13_06390.
cis-beta-D-Glucosyl-2-hydroxycinnamate => cis-2-Hydroxycinnamate. cis-beta-D-Glucosyl-2-hydroxycinnamate + H2O <=> cis-2-Hydroxycinnamate + D-Glucose (R04998, EC 3.2.1.21). Catalysed by beta-glucosidase: FDN13_11615.
